L-lysine degradation via saccharopine pathway in Metarhizium robertsii ARSEF 23

Class: Amino-acid degradation. Proteins placed by automatic annotation (unreviewed entries).

Other members. Genes: MAA_04470 (E9EWS1)
